AGORA2 Staphylococcus haemolyticus R1P1: Xenobiotics metabolism
Organism: Staphylococcus haemolyticus R1P1
33 reactions and 30 genes.

- Aldophosphamide + proton + Nicotinamide adenine dinucleotide - reduced <=> Alcophosphamide + Nicotinamide adenine dinucleotide in the cytosol. alcophosphamide:NAD+ oxidoreductase, encoded by WP_016930632.1 or O5S_RS0101195 or EQ029_RS03695.
- 1,4-Benzenedicarboxylic acid + proton + Nicotinamide adenine dinucleotide - reduced + O2 => (3S,4R)-3,4-Dihydroxycyclohexa-1,5-diene-1,4-dicarboxylate + Nicotinamide adenine dinucleotide in the cytosol. benzene-1,4-dicarboxylate, NADH:oxygen oxidoreductase, encoded by WP_011276171.1.
- Water + Nicotinamide adenine dinucleotide + o-Formylbenzoic acid <=> 2 proton + Nicotinamide adenine dinucleotide - reduced + Phthalate in the cytosol. 2-carboxybenzaldehyde dehydrogenase, encoded by EQ029_RS07095 or O5S_RS0106770.
- Acetyl-CoA + Chloramphenicol <=> Chloramphenicol 3-acetate + Coenzyme A in the cytosol. Acetyl-CoA:chloramphenicol O3-acetyltransferase, encoded by metX or O5S_RS0104815.
- cis-3-Chloro-2-propene-1-ol + Nicotinamide adenine dinucleotide <=> cis-3-Chloroallyl aldehyde + proton + Nicotinamide adenine dinucleotide - reduced in the cytosol. cis-3-Chloro-2-propene-1-ol:NAD+ oxidoreductase, encoded by EQ029_RS03695 or O5S_RS0101195 or WP_016930632.1.
- Cyclopropylmelamine + Water + proton <=> N-Cyclopropylammeline + Ammonium in the cytosol. Cyromazine hydrolase, encoded by O5S_RS0104050.
- N-Cyclopropylammeline + Water + proton <=> N-Cyclopropylammelide + Ammonium in the cytosol. N-Cyclopropylammeline Hydrolase, encoded by O5S_RS0104050.
- N-Cyclopropylammelide + Water + proton <=> Cyanuric acid + Cyclopropylamine in the cytosol. N-Cyclopropylammelide Hydrolase, encoded by O5S_RS0104050.
- 3,4-Dichloroaniline + Malonyl-CoA <=> N-(3,4-Dichlorophenyl)-malonamate + Coenzyme A in the cytosol. Malonyl-CoA:3,4-dichloroaniline N-malonyltransferase, encoded by O5S_RS0100920.
- Dichloromethane + Water <=> 2 Hydrochloric Acid + formaldehyde in the cytosol. Dichloromethane chloride-lyase (chloride-hydrolysing), encoded by O5S_RS0110105 or EQ029_RS09170.
- formaldehyde + Mycothiol + Nicotinamide adenine dinucleotide <=> proton + Nicotinamide adenine dinucleotide - reduced + S-Formylmycothiol in the cytosol. formaldehyde:NAD+ oxidoreductase (mycothiol-formylating), encoded by O5S_RS0106770 or EQ029_RS07095.
- 5,6-Dihydro-5-fluorouracil + Water <=> alpha-Fluoro-beta-ureidopropionic acid + proton in the cytosol. 5,6-dihydro-5-fluorouracil amidohydrolase, encoded by O5S_RS0102840.
- 5-Deoxy-5-fluorocytidine + Water + proton <=> 5-Deoxy-5-fluorouridine + Ammonium in the cytosol. 5-deoxy-5-fluorocytidine aminohydrolase, encoded by O5S_RS0110330.
- 5-Fluorodeoxyuridine + ATP <=> 5-Fluorodeoxyuridine monophosphate + ADP in the cytosol. ATP:5-fluorodeoxyuridine 5-phosphotransferase, encoded by WP_016930655.1.
- 5-Fluorouracil + proton + 5-Phospho-alpha-D-ribose 1-diphosphate <=> 5-Fluorouridine monophosphate + Diphosphate in the cytosol. 5-fluorouridine monophosphate:diphosphate phospho-alpha-D-ribosyl-transferase, encoded by O5S_RS0110365 or WP_016931332.1.
- ATP + Guanidinoethyl methyl phosphate <=> ADP + proton + N-Phosphoguanidinoethyl methyl phosphate in the cytosol. ATP:guanidinoethyyl-methyl-phosphate phosphotransferase, encoded by O5S_RS0103005.
- Water + 2-(2-Hydroxyphenyl)benzenesulfinate <=> 2-Hydroxybiphenyl + proton + Sulfite in the cytosol. 2-hydroxybiphenyl-2-sulfinate sulfohydrolase, encoded by EQ029_RS06590.
- Chloral Hydrate + proton + Nicotinamide adenine dinucleotide - reduced => Trichloroethanol + Water + Nicotinamide adenine dinucleotide in the cytosol. Trichloroethanol:NAD+ Oxidoreductase (EC 1.1.1.1), encoded by WP_016930632.1 or EQ029_RS03695 or O5S_RS0101195. KEGG R07105.
- 2-Hydroxy-4-hydroxymethyl-benzaldehyde + Water + Nicotinamide adenine dinucleotide <=> 4-Hydroxymethylsalicylate + 2 proton + Nicotinamide adenine dinucleotide - reduced in the cytosol. 4-Hydroxymethylsalicylaldehyde: NAD+ Oxidoreductase, encoded by EQ029_RS07095 or O5S_RS0106770.
- 1-Hydroxy-2-naphthaldehyde + Water + Nicotinamide adenine dinucleotide <=> 1-Hydroxy-2-naphthoate + 2 proton + Nicotinamide adenine dinucleotide - reduced in the cytosol. 1-Hydroxy-2-naphthaldehyde: NAD+ Oxidoreductase, encoded by EQ029_RS07095 or O5S_RS0106770.
- 4-Hydroxy-5-phenyltetrahydro-1,3-oxazin-2-one + Nicotinamide adenine dinucleotide <=> 5-Phenyl-1,3-oxazinane-2,4-dione + proton + Nicotinamide adenine dinucleotide - reduced in the cytosol. 4-hydroxy-5-phenyltetrahydro-1,3-oxazin-2-one:NAD+ oxidoreductase, encoded by EQ029_RS03695 or O5S_RS0101195 or WP_016930632.1.
- ATP + Deoxy-5-methylcytidylate <=> 5-Methyldeoxycytidine diphosphate + ADP in the cytosol. ATP:5-methyldeoxycytidine-5-phosphate phosphotransferase, encoded by pyrH.
- Water + 2-Hydroxy-3-methylbenzaldehyde + Nicotinamide adenine dinucleotide <=> 3-Methylsalicylate + 2 proton + Nicotinamide adenine dinucleotide - reduced in the cytosol. 3-Methylsalicylaldehyde: NAD+ Oxidoreductase, encoded by O5S_RS0106770 or EQ029_RS07095.
- 1-Naphthaldehyde + Water + Nicotinamide adenine dinucleotide <=> alpha-Naphthoic acid + 2 proton + Nicotinamide adenine dinucleotide - reduced in the cytosol. 1-Naphthaldehyde: NAD+ Oxidoreductase, encoded by EQ029_RS07095 or O5S_RS0106770.
- 2-Naphthaldehyde + Water + Nicotinamide adenine dinucleotide <=> beta-Naphthoic acid + 2 proton + Nicotinamide adenine dinucleotide - reduced in the cytosol. 2-Naphthaldehyde: NAD+ Oxidoreductase, encoded by O5S_RS0106770 or EQ029_RS07095.
- Water + Penicillin <=> proton + Penicilloic acid in the cytosol. Penicillin hydrolase, encoded by O5S_RS0102840.
- Water + Pentanamide <=> Valeric Acid + Ammonium in the cytosol. Pentanamide amidohydrolase, encoded by EQ029_RS10090 or WP_011275608.1 or EQ029_RS10085 or EQ029_RS06115.
- Water + Penicillin G => Benzylpenicilloic acid + proton in the cytosol. Penicillin G Hydrolase, encoded by O5S_RS0102840.
- 2-Phenyl-1,3-propanediol monocarbamate + Nicotinamide adenine dinucleotide <=> 3-Carbamoyl-2-phenylpropionaldehyde + proton + Nicotinamide adenine dinucleotide - reduced in the cytosol. 2-phenyl-1,3-propanediol monocarbamate:NAD+ oxidoreductase, encoded by EQ029_RS03695 or O5S_RS0101195 or WP_016930632.1.
- ATP + Streptomycin <=> ADP + Streptomycin 6-phosphate in the cytosol. ATP:streptomycin 6-phosphotransferase, encoded by O5S_RS0111540 or O5S_RS0111535.
- Nicotinamide adenine dinucleotide + trans-3-Chloro-2-propene-1-ol <=> proton + Nicotinamide adenine dinucleotide - reduced + trans-3-Chloroallyl aldehyde in the cytosol. trans-3-Chloro-2-propene-1-ol:NAD+ oxidoreductase, encoded by WP_016930632.1 or O5S_RS0101195 or EQ029_RS03695.
- 6-Thioinosine 5-monophosphate + Water + Nicotinamide adenine dinucleotide <=> 6-Thioxanthine 5-monophosphate + proton + Nicotinamide adenine dinucleotide - reduced in the cytosol. 6-thioinosine 5-monophosphate:NAD+ oxidoreductase, encoded by WP_011276829.1.
- ATP + Viomycin <=> ADP + proton + O-Phosphoviomycin in the cytosol. ATP:viomycin O-phosphotransferase, encoded by O5S_RS0107220 or EQ029_RS06285 or EQ029_RS04710.

Genes: WP_016930632.1, O5S_RS0101195, EQ029_RS03695, WP_011276171.1, EQ029_RS07095, O5S_RS0106770, metX, O5S_RS0104815, O5S_RS0104050, O5S_RS0100920, O5S_RS0110105, EQ029_RS09170, O5S_RS0102840, O5S_RS0110330, WP_016930655.1, O5S_RS0110365, WP_016931332.1, O5S_RS0103005, EQ029_RS06590, pyrH, EQ029_RS10090, WP_011275608.1, EQ029_RS10085, EQ029_RS06115, O5S_RS0111540, O5S_RS0111535, WP_011276829.1, O5S_RS0107220, EQ029_RS06285, EQ029_RS04710